Phytohormone action > abscisic acid > biosynthesis
Elaeis guineensis, MapMan bin assignment (PLAZA 5.0)

Identifier: 11.1.1
Parent bin: Phytohormone action > abscisic acid
Child terms with annotated genes: Phytohormone action > abscisic acid > biosynthesis > zeaxanthin epoxidase (ABA1) (1); Phytohormone action > abscisic acid > biosynthesis > neoxanthin synthase (ABA4) (2); Phytohormone action > abscisic acid > biosynthesis > neoxanthin biosynthesis cofactor (NXD1) (1); Phytohormone action > abscisic acid > biosynthesis > neoxanthin cleavage protein (3); Phytohormone action > abscisic acid > biosynthesis > xanthoxin oxidase (ABA2) (2); Phytohormone action > abscisic acid > biosynthesis > xanthoxin oxidase molybdopterin sulfurase (ABA3) (2)

Phytohormone action > abscisic acid > biosynthesis > zeaxanthin epoxidase (ABA1) (1):
- p5.00_sc00011_p0166

Phytohormone action > abscisic acid > biosynthesis > neoxanthin synthase (ABA4) (2):
p5.00_sc00001_p0759, p5.00_sc00058_p0022

Phytohormone action > abscisic acid > biosynthesis > neoxanthin biosynthesis cofactor (NXD1) (1):
p5.00_sc00168_p0014

Phytohormone action > abscisic acid > biosynthesis > neoxanthin cleavage protein (3):
p5.00_sc00026_p0064, p5.00_sc00377_p0003, p5.00_sc13228_p0001

Phytohormone action > abscisic acid > biosynthesis > xanthoxin oxidase (ABA2) (2):
- p5.00_sc00086_p0019
- p5.00_sc00086_p0020

Phytohormone action > abscisic acid > biosynthesis > xanthoxin oxidase molybdopterin sulfurase (ABA3) (2):
p5.00_sc00181_p0034, p5.00_sc00181_p0036
